Purine metabolism in Jutongia huaianensis
Subsystem of 2763668.3 (emmamglass/ProbioticsAndWomensHealth), a genome-scale metabolic model of Jutongia huaianensis. It holds 75 reactions and 107 genes.
The model file names no subsystems; reactions are grouped by the subsystem or pathway that their identifiers have in BiGG, VMH, KEGG or MetaCyc, so a group may be only a fragment of its pathway.
Gene identifiers with a prefix, such as cfm:BJL90_02685, appear to be sequence matches in KEGG and can belong to other species.

reaction | equation | compartment | EC | gene rule | PMID
3.6.4.9-RXN | H2O + ATP => ADP + Phosphate + H+ | cytosol | 3.6.1.15, 3.6.1.3, 3.6.1.5 | cfm:BJL90_02685 or cct:CC1_00470 or sutk:FG381_02890 or saf:SULAZ_1426 or ful:C4N20_03675 or bfx:BC359_08535 or dvl:Dvul_0060 or aaxa:NCTC10138_00241 | -
ATP:carbamate phosphotransferase | ADP + 2 H+ + Carbamoylphosphate => CO2 + NH3 + ATP | cytosol | 2.7.2.2 | anr:Ana3638_18595 | -
Sulfate Adenylyltransferase | APS + PPi => Sulfate + ATP | cytosol | 2.7.7.4 | maqu:Maq22A_c18930 or blab:EYS05_06465 or tmo:TMO_0687 or dvn:HQ394_03370 or adh:CK627_22275 or age:AA314_06455 or pcay:FRD00_13355 or cls:CXIVA_15150 or brk:CWS35_01960 or ere:EUBREC_2470 or bju:BJ6T_83700 or ehl:EHLA_0131 or gdj:Gdia_3126 | -
Gtp Diphosphokinase | GTP + ATP <=> AMP + Guanosine 5'-triphosphate,3'-diphosphate + 2 H+ | cytosol | 2.7.6.5 | cpy:Cphy_0020 or anr:Ana3638_10790 or clj:CLJU_c30620 or anr:Ana3638_16095 or yhi:D5F51_22355 or drg:H9K76_15750 | -
Guanosine-5'-Triphosphate,3'-Diphosphate Pyrophosphatase | H2O + Guanosine 5'-triphosphate,3'-diphosphate => Phosphate + H+ + Guanosine 3',5'-bis(diphosphate) | cytosol | 3.6.1.11, 3.6.1.40 | blab:EYS05_00580 or tcm:HL41_06670 | -
Guanosine-3',5'-bis(diphosphate) 3'-pyrophosphohydrolase | Guanosine 3',5'-bis(diphosphate) + H2O => GDP + PPi | cytosol | 3.1.7.2 | btg:BTB_502p05130 or anr:Ana3638_10790 | -
Adenylate Cyclase, Nucleus | ATP => cAMP + PPi + H+ | cytosol | 4.6.1.1 | mfu:LILAB_09385 or lfs:HFV01_24045 or dwd:DSCW_13720 or mtun:MTUNDRAET4_3141 or dba:Dbac_0632 or hau:Haur_1077 or ter:Tery_3412 or rhl:LPU83_pLPU83d0820 or rhz:RHPLAN_22740 or puv:PUV_17270 or moc:BB934_28650 or bof:FQV39_14950 or len:LEP3755_10520 or arp:NIES39_E02730 or emx:FKV68_21460 or tig:THII_1930 or ehl:EHLA_1026 or hau:Haur_0605 or cap:CLDAP_05270 or sat:SYN_01428 or anr:Ana3638_15200 or dar:Daro_1897 or alm:AO498_03200 or aba:Acid345_2395 or sus:Acid_4904 or acr:Acry_3056 or dti:Desti_4098 | -
Adenosine 3',5'-Phosphate 5'-Nucleotidohydrolase, Nucleus | H2O + cAMP => AMP + H+ | cytosol | 3.1.4.17, 3.1.4.53 | eio:H9L01_08020 | -
Guanylate Cyclase, Nucleus | GTP => cGMP + PPi + H+ | cytosol | 4.6.1.1, 4.6.1.2 | mfu:LILAB_09385 or lfs:HFV01_24045 or dwd:DSCW_13720 or mtun:MTUNDRAET4_3141 or dba:Dbac_0632 or hau:Haur_1077 or ter:Tery_3412 or rhl:LPU83_pLPU83d0820 or rhz:RHPLAN_22740 or puv:PUV_17270 or moc:BB934_28650 or bof:FQV39_14950 or len:LEP3755_10520 or arp:NIES39_E02730 or emx:FKV68_21460 or tig:THII_1930 or ehl:EHLA_1026 or hau:Haur_0605 or cap:CLDAP_05270 or sat:SYN_01428 or anr:Ana3638_15200 or dar:Daro_1897 or alm:AO498_03200 or aba:Acid345_2395 or sus:Acid_4904 or acr:Acry_3056 or dti:Desti_4098 | -
Urate,Nadh:Oxygen Oxidoreductase (5-Hydroxyisourate Forming) | Urate + NADH + O2 + H+ => 5-Hydroxyisourate + H2O + NAD | cytosol | 1.14.13.113 | kgy:EHF36_08190 | -
2'-Deoxyinosine-5'-triphosphate pyrophosphohydrolase | dITP + H2O => dIMP + PPi + 2 H+ | cytosol | 3.6.1.-, 3.6.1.19 | ntr:B0W44_04475 or bpro:PMF13cell1_00791 or pbq:C3V37_07720 | -
XTP pyrophosphohydrolase | XTP + H2O => XMP + PPi + 2 H+ | cytosol | 3.6.1.-, 3.6.1.19, 3.6.1.66 | ntr:B0W44_04475 or bpro:PMF13cell1_00791 or pbq:C3V37_07720 | -
IMP dehydrogenase | H2O + NAD + IMP <=> NADH + H+ + XMP | cytosol | 1.1.1.205 | rto:RTO_15710 | -
Xanthosine 5'-Phosphate Phosphohydrolase | H2O + XMP => Phosphate + Xanthosine | cytosol | 3.1.3.5 | bih:BIP78_1623 or ibu:IB211_02953c or hsd:SD1D_0580 or gpa:GPA_27650 | -
RXN0-363 | H2O + Xanthosine <=> D-Ribose + XAN | cytosol | 3.2.2.1, 3.2.2.8 | paen:P40081_27670 | -
Xanthosine:Orthophosphate Ribosyltransferase | XAN + Ribose 1-phosphate => Xanthosine + Phosphate | cytosol | 2.4.2.-, 2.4.2.1 | cpy:Cphy_2032 | -
Xmp:Pyrophosphate Phosphoribosyltransferase | PRPP + XAN => PPi + H+ + XMP | cytosol | 2.4.2.22, 2.4.2.8 | cct:CC1_10830 or rto:RTO_05690 | -
Gmp Synthetase | ATP + NH3 + XMP => PPi + AMP + 3 H+ + GMP | cytosol | 6.3.4.1, 6.3.5.2 | rix:RO1_16840 | -
Guanylate Kinase | ATP + H+ + GMP <=> ADP + GDP | cytosol | 2.7.4.8 | rgn:RGna_02200 | -
5'-AMP nucleotidase | H2O + GMP <=> Phosphate + Guanosine | cytosol | 3.1.3.5 | bih:BIP78_1623 or ibu:IB211_02953c or hsd:SD1D_0580 or gpa:GPA_27650 | -
Guanosine ribohydrolase | H2O + Guanosine <=> Guanine + beta-D-Ribofuranose | cytosol | 3.2.2.1 | paen:P40081_27670 | -
Deoxyguanosine:orthophosphate ribosyltransferase | deoxyribose-1-phosphate + Guanine => Deoxyguanosine + Phosphate | cytosol | 2.4.2.1, 2.4.2.4 | cpy:Cphy_2032 | -
dGTP triphosphohydrolase | H2O + dGTP <=> Triphosphate + Deoxyguanosine + H+ | cytosol | 3.1.5.1 | acel:acsn021_09160 | -
Purine Nucleoside Phosphorylase | Guanine + Ribose 1-phosphate => Guanosine + Phosphate | cytosol | 2.4.2.1, 2.4.2.15 | cpy:Cphy_2032 | -
Diphosphate 5-Phospho-Alpha-D-Ribosyltransferase | PRPP + Guanine => PPi + H+ + GMP | cytosol | 2.4.2.22, 2.4.2.7, 2.4.2.8 | cct:CC1_10830 or rto:RTO_05690 | -
Inosinase | H2O + Inosine <=> HYXN + beta-D-Ribofuranose | cytosol | 3.2.2.1, 3.2.2.2 | paen:P40081_27670 | -
Inosine:Phosphate Alpha-D-Ribosyltransferase | HYXN + Ribose 1-phosphate => Inosine + Phosphate | cytosol | 2.4.2.1, 2.4.2.15 | cpy:Cphy_2032 | -
5'-AMP nucleotidase | H2O + IMP <=> Phosphate + Inosine | cytosol | 3.1.3.5, 3.1.3.99 | bih:BIP78_1623 or ibu:IB211_02953c or hsd:SD1D_0580 or gpa:GPA_27650 | -
Deoxyinosine:orthophosphate ribosyltransferase | HYXN + deoxyribose-1-phosphate => Deoxyinosine + Phosphate | cytosol | 2.4.2.1, 2.4.2.4 | cpy:Cphy_2032 | -
Adenine aminohydrolase | H2O + H+ + Adenine <=> NH3 + HYXN | cytosol | 3.5.4.2 | cbol:CGC65_26215 | -
Hypoxanthine Phosphoribosyltransferase | PRPP + HYXN => PPi + H+ + IMP | cytosol | 2.4.2.8 | cct:CC1_10830 | -
ADENYLOSUCCINATE-SYNTHASE-RXN | GTP + L-Aspartate + IMP => Adenylosuccinate + Phosphate + GDP + 2 H+ | cytosol | 6.3.4.4 | ere:EUBREC_1087 or lua:D4A81_03885 | -
6-N-(1,2-dicarboxyethyl)AMP AMP-lyase | Adenylosuccinate <=> AMP + Fumarate | cytosol | 4.3.2.2 | byl:A4V09_14710 | -
6-N-(1,2-Dicarboxyethyl)Amp Amp-Lyase | SAICAR <=> AICAR + Fumarate | cytosol | 4.3.2.2 | byl:A4V09_14710 | -
10-Formyltetrahydrofolate:5'-phosphoribosyl-5-amino-4- | 10-Formyltetrahydrofolate + AICAR <=> FAICAR + Tetrahydrofolate | cytosol | 2.1.2.3 | ehl:EHLA_1029 | -
Phosphoribosylglycinamide Formyltransferase | 10-Formyltetrahydrofolate + GAR <=> H+ + Tetrahydrofolate + N-Formyl-GAR | cytosol | 2.1.2.2 | ere:EUBREC_1126 | -
Phosphoribosylformylglycinamidine Synthase | H2O + ATP + L-Glutamine + N-Formyl-GAR => ADP + Phosphate + L-Glutamate + H+ + 5'-Phosphoribosylformylglycinamidine | cytosol | 6.3.5.3 | anr:Ana3638_21305 or hco:LOKO_01542 | -
Phosphoribosylformylglycinamidine Cyclo-Ligase | 5'-Phosphoribosylformylglycinamidine + ATP <=> AIR + ADP + Phosphate + H+ | cytosol | 6.3.3.1 | clt:CM240_2724 or cpy:Cphy_3469 or bpro:PMF13cell1_05378 | -
IMP 1,2-hydrolase (decyclizing) | FAICAR => H2O + IMP | cytosol | 2.1.2.3, 3.5.4.10 | ehl:EHLA_1029 or acac:EYQ97_04850 | -
N-Ribosyladenine Ribohydrolase | H2O + Adenosine <=> Adenine + beta-D-Ribofuranose | cytosol | 3.2.2.1, 3.2.2.7 | paen:P40081_27670 | -
Purine Nucleoside Phosphorylase | Adenosine + Phosphate <=> Adenine + Ribose 1-phosphate | cytosol | 2.4.2.1 | cpy:Cphy_2032 | -
Deoxyadenosine:orthophosphate ribosyltransferase | Adenine + deoxyribose-1-phosphate => Deoxyadenosine + Phosphate | cytosol | 2.4.2.1 | cpy:Cphy_2032 | -
ADENPRIBOSYLTRAN-RXN | PRPP + Adenine => PPi + AMP + H+ | cytosol | 2.4.2.7, 2.4.2.8 | cct:CC1_10830 | -
GMP synthase | H2O + ATP + L-Glutamine + XMP => PPi + AMP + L-Glutamate + 3 H+ + GMP | cytosol | 6.3.5.2 | rix:RO1_16840 | -
GTP diphosphohydrolase (diphosphate-forming) | H2O + GTP => GMP + PPi + 2 H+ | cytosol | 3.6.1.19, 3.6.1.8 | ntr:B0W44_04475 or bpro:PMF13cell1_00791 or pbq:C3V37_07720 | -
Inosine 5'-triphosphate pyrophosphohydrolase | ITP + H2O => IMP + PPi + 2 H+ | cytosol | 3.6.1.-, 3.6.1.19, 3.6.1.8 | ntr:B0W44_04475 or bpro:PMF13cell1_00791 or pbq:C3V37_07720 | -
Allantoinase | (S)-(+)-allantoin + H2O => Allantoate + H+ | cytosol | 3.5.2.5 | hmd:CTT34_03155 or pcr:Pcryo_1919 | -
Adenylylsulfate Kinase | ATP + APS <=> 3-phosphoadenylylsulfate + ADP + H+ | cytosol | 2.7.1.25 | tmo:TMO_0687 or cer:RGRSB_0127 or dvn:HQ394_03370 or age:AA314_06455 or pcay:FRD00_13355 or brk:CWS35_01960 or bju:BJ6T_83700 or ehl:EHLA_0131 or gdj:Gdia_3126 | -
Glutamine Ribosylpyrophosphate 5-Phosphate Amidotransferase | H2O + L-Glutamine + PRPP => 5-Phosphoribosylamine + PPi + L-Glutamate + H+ | cytosol | 2.4.2.14 | acel:acsn021_37860 or coo:CCU_10700 | -
Phosphoribosylglycinamide Synthetase | ATP + Glycine + 5-Phosphoribosylamine => GAR + ADP + Phosphate + H+ | cytosol | 6.3.4.13 | ehl:EHLA_2104 | -
Adp-Ribose Pyrophosphatase | ADPribose + H2O => AMP + 2 H+ + ribose-5-phosphate | cytosol | 3.6.1.-, 3.6.1.13, 3.6.1.21 | bprl:CL2_31050 | -
5'-Nucleotidase | H2O + AMP => Phosphate + Adenosine | cytosol | 3.1.3.5 | bih:BIP78_1623 or ibu:IB211_02953c or hsd:SD1D_0580 or gpa:GPA_27650 | -
2'-Deoxyadenosine 5'-monophosphate phosphohydrolase | dAMP + H2O => Phosphate + Deoxyadenosine | cytosol | 3.1.3.5 | bih:BIP78_1623 or ibu:IB211_02953c or anr:Ana3638_07525 or hsd:SD1D_0580 or gpa:GPA_27650 | -
2'-Deoxyguanosine 5'-diphosphate:oxidized-thioredoxin | GDP + trdrd <=> H2O + dGDP + trdox | cytosol | 1.17.4.1 | ddl:Desdi_0256 or mut:GVT53_19175 | -
Dgmp Phosphotransferase | ATP + H+ + dGMP <=> dGDP + ADP | cytosol | 2.7.4.12, 2.7.4.8 | rgn:RGna_02200 | -
dATP:pyruvate O2-phosphotransferase | Phosphoenolpyruvate + H+ + dGDP <=> Pyruvate + dGTP | cytosol | 2.7.1.40 | anr:Ana3638_14115 or fpa:FPR_25720 | -
GTP:pyruvate 2-O-phosphotransferase | GDP + Phosphoenolpyruvate + H+ <=> Pyruvate + GTP | cytosol | 2.7.1.40 | anr:Ana3638_14115 or fpa:FPR_25720 | -
dATP:pyruvate 2-O-phosphotransferase | Phosphoenolpyruvate + H+ + dADP <=> dATP + Pyruvate | cytosol | 2.7.1.40 | anr:Ana3638_14115 or fpa:FPR_25720 | -
2'-Deoxyadenosine 5'-Triphosphate:Oxydized-Thioredoxin 2'-Oxidoreductase | ATP + trdrd <=> H2O + dATP + trdox | cytosol | 1.17.4.2 | cace:CACET_c36640 | -
2'-Deoxyadenosine 5'-diphosphate:oxidized-thioredoxin | ADP + trdrd <=> dADP + H2O + trdox | cytosol | 1.17.4.1 | ddl:Desdi_0256 or mut:GVT53_19175 | -
Atp:Damp Phosphotransferase | ATP + H+ + dAMP <=> ADP + dADP | cytosol | 2.7.4.11, 2.7.4.3 | pxv:FXF36_07740 or niw:Nisw_02805 | -
2'-Deoxyguanosine 5'-Triphosphate:Oxydized-Thioredoxin 2'-Oxidoreductase | GTP + trdrd <=> H2O + dGTP + trdox | cytosol | 1.17.4.2 | cace:CACET_c36640 | -
2'-Deoxyguanosine 5'-triphosphate diphosphohydrolase | dGTP + H2O => dGMP + PPi + 2 H+ | cytosol | 3.6.1.-, 3.6.1.19 | ntr:B0W44_04475 or bpro:PMF13cell1_00791 or pbq:C3V37_07720 | -
2'-Deoxyguanosine 5'-monophosphate phosphohydrolase | H2O + dGMP => Phosphate + Deoxyguanosine | cytosol | 3.1.3.5 | bih:BIP78_1623 or ibu:IB211_02953c or anr:Ana3638_07525 or hsd:SD1D_0580 or gpa:GPA_27650 | -
(S)(+)-Allantoin racemase | Allantoin <=> (R)-Allantoin | cytosol | 5.1.99.3 | lpil:LIP_2159 | -
Adenylokinase | ATP + AMP + H+ <=> 2 ADP | cytosol | 2.7.4.3 | pxv:FXF36_07740 or niw:Nisw_02805 | -
APS:ATP adenylyltransferase | ATP + APS => Sulfate + H+ + AppppA | cytosol | 2.7.7.53 | tprf:A3L09_02280 | -
P1,P4-Bis(5'-Adenosyl)-Tetraphosphate Adenylohydrolase | AppppA + H2O <=> ATP + AMP + H+ | cytosol | 3.6.1.17, 3.6.1.61 | msv:Mesil_0927 | -
ADP:ATP adenylyltransferase | ATP + ADP => Phosphate + H+ + AppppA | cytosol | 2.7.7.53 | tprf:A3L09_02280 | -
2',3'-Cyclic GMP 3'-nucleotidohydrolase | 2',3'-Cyclic GMP + H2O <=> Gp + H+ | cytosol | 3.1.4.16 | hsd:SD1D_0580 | -
3'-nucleotidase (GMP) | H2O + Gp => Phosphate + Guanosine | cytosol | 3.1.3.6 | hsd:SD1D_0580 | -
2',3'-Cyclic AMP 3'-nucleotidohydrolase | 2',3'-Cyclic AMP + H2O <=> 3'-AMP + H+ | cytosol | 3.1.4.16 | hsd:SD1D_0580 | -
3'-Adenosine monophosphate phosphohydrolase | H2O + 3'-AMP => Phosphate + Adenosine | cytosol | 3.1.3.6 | hsd:SD1D_0580 | -
5-carboxyamino-1-(5-phospho-D-ribosyl)imidazole carboxymutase | 5'-Phosphoribosyl-4-carboxy-5-aminoimidazole => 5-phosphoribosyl-5-carboxyaminoimidazole + H+ | cytosol | 5.4.99.18 | erm:EYR00_08390 | -
Phosphoribosylaminoimidazole-Succinocarboxamide Synthetase | ATP + L-Aspartate + 5'-Phosphoribosyl-4-carboxy-5-aminoimidazole => ADP + Phosphate + 2 H+ + SAICAR | cytosol | 6.3.2.6 | cso:CLS_13870 | -

Genes: cfm:BJL90_02685, cct:CC1_00470, sutk:FG381_02890, saf:SULAZ_1426, ful:C4N20_03675, bfx:BC359_08535, dvl:Dvul_0060, aaxa:NCTC10138_00241, anr:Ana3638_18595, maqu:Maq22A_c18930, blab:EYS05_06465, tmo:TMO_0687, dvn:HQ394_03370, adh:CK627_22275, age:AA314_06455, pcay:FRD00_13355, cls:CXIVA_15150, brk:CWS35_01960, ere:EUBREC_2470, bju:BJ6T_83700, ehl:EHLA_0131, gdj:Gdia_3126, cpy:Cphy_0020, anr:Ana3638_10790, clj:CLJU_c30620, anr:Ana3638_16095, yhi:D5F51_22355, drg:H9K76_15750, mfu:LILAB_09385, lfs:HFV01_24045, dwd:DSCW_13720, mtun:MTUNDRAET4_3141, dba:Dbac_0632, hau:Haur_1077, ter:Tery_3412, rhl:LPU83_pLPU83d0820, rhz:RHPLAN_22740, puv:PUV_17270, moc:BB934_28650, bof:FQV39_14950, len:LEP3755_10520, arp:NIES39_E02730, emx:FKV68_21460, tig:THII_1930, ehl:EHLA_1026, hau:Haur_0605, cap:CLDAP_05270, sat:SYN_01428, anr:Ana3638_15200, dar:Daro_1897, alm:AO498_03200, aba:Acid345_2395, sus:Acid_4904, acr:Acry_3056, dti:Desti_4098, btg:BTB_502p05130, cpy:Cphy_2032, kgy:EHF36_08190, ntr:B0W44_04475, bpro:PMF13cell1_00791, pbq:C3V37_07720, hmd:CTT34_03155, pcr:Pcryo_1919, cbol:CGC65_26215, ere:EUBREC_1087, lua:D4A81_03885, cer:RGRSB_0127, paen:P40081_27670, acel:acsn021_37860, coo:CCU_10700, ehl:EHLA_2104, acel:acsn021_09160, rto:RTO_15710, rgn:RGna_02200, bprl:CL2_31050, clt:CM240_2724, cpy:Cphy_3469, bpro:PMF13cell1_05378, msv:Mesil_0927, bih:BIP78_1623, ibu:IB211_02953c, hsd:SD1D_0580, gpa:GPA_27650, anr:Ana3638_07525, ddl:Desdi_0256, mut:GVT53_19175, cct:CC1_10830, rto:RTO_05690, anr:Ana3638_14115, fpa:FPR_25720, cace:CACET_c36640, rix:RO1_16840, lpil:LIP_2159, pxv:FXF36_07740, niw:Nisw_02805, tprf:A3L09_02280, blab:EYS05_00580, tcm:HL41_06670, eio:H9L01_08020, ere:EUBREC_1126, byl:A4V09_14710, anr:Ana3638_21305, hco:LOKO_01542, ehl:EHLA_1029, acac:EYQ97_04850, erm:EYR00_08390, cso:CLS_13870